# Nutrient uptake > metal homeostasis > iron > long-distance iron transport > metal chelator nicotianamine transporter (TCR)

Organism: Panicum hallii
Source: MapMan bin assignment (PLAZA 5.0)

Genes assigned to this bin (4):
Pahal.8G040200 Pahal.8G040100 Pahal.1G341000 Pahal.9G398200

Identifier: 25.4.2.5.3
Parent bin: Nutrient uptake > metal homeostasis > iron > long-distance iron transport
